# Cell wall organisation > hemicellulose > heteromannan > biosynthesis

Organism: Petunia axillaris
Source: MapMan bin assignment (PLAZA 5.0)

Cell wall organisation > hemicellulose > heteromannan > biosynthesis > mannan synthase activities (14):
Peaxi162Scf00638g00024, Peaxi162Scf00004g00009, Peaxi162Scf00157g00415, Peaxi162Scf00516g00650, Peaxi162Scf00789g00411, Peaxi162Scf00244g00018, Peaxi162Scf00052g00014, Peaxi162Scf00423g00128, Peaxi162Scf00045g00322, Peaxi162Scf00110g00161, Peaxi162Scf00090g00188, Peaxi162Scf00374g00728, Peaxi162Scf00001g00303, Peaxi162Scf01196g00022

Cell wall organisation > hemicellulose > heteromannan > biosynthesis > mannan biosynthesis accessory protein (2):
Peaxi162Scf00038g02520, Peaxi162Scf00046g00053

Cell wall organisation > hemicellulose > heteromannan > biosynthesis > galactoglucomannan galactosyltransferase (MUCI10) (2):
Peaxi162Scf00548g00024, Peaxi162Scf00548g00028

Identifier: 21.2.3.1
Parent bin: Cell wall organisation > hemicellulose > heteromannan
Child terms with annotated genes: Cell wall organisation > hemicellulose > heteromannan > biosynthesis > mannan synthase activities (14); Cell wall organisation > hemicellulose > heteromannan > biosynthesis > mannan biosynthesis accessory protein (2); Cell wall organisation > hemicellulose > heteromannan > biosynthesis > galactoglucomannan galactosyltransferase (MUCI10) (2)
